L-histidine biosynthesis in Methylophaga sulfidovorans

Class: Amino-acid biosynthesis. Proteins placed by automatic annotation (unreviewed entries).

Sub-pathway: L-histidine from 5-phospho-alpha-D-ribose 1-diphosphate
Step 1 of 9: ATP phosphoribosyltransferase (EC 2.4.2.17). Genes: hisG (SAMN04488079_11622, A0A1I4AUT6)
  1-(5-phospho-beta-D-ribosyl)-ATP + diphosphate = 5-phospho-alpha-D-ribose 1-diphosphate + ATP [RHEA:18473]
Step 2 of 9: phosphoribosyl-ATP diphosphatase (EC 3.6.1.31). Genes: hisE (SAMN04488079_104121, A0A1I3WD36)
  1-(5-phospho-beta-D-ribosyl)-ATP + H2O = 1-(5-phospho-beta-D-ribosyl)-5'-AMP + diphosphate + H(+) [RHEA:22828]
Step 3 of 9: phosphoribosyl-AMP cyclohydrolase (EC 3.5.4.19); phosphoribosyl-ATP diphosphatase (EC 3.6.1.31). Genes: hisI (SAMN04488079_104122, A0A1I3WE61)
  1-(5-phospho-beta-D-ribosyl)-5'-AMP + H2O = 1-(5-phospho-beta-D-ribosyl)-5-[(5-phospho-beta-D-ribosylamino)methylideneamino]imidazole-4-carboxamide [RHEA:20049]
  1-(5-phospho-beta-D-ribosyl)-ATP + H2O = 1-(5-phospho-beta-D-ribosyl)-5'-AMP + diphosphate + H(+) [RHEA:22828]
Step 4 of 9: 1-(5-phosphoribosyl)-5-[(5-phosphoribosylamino)methylideneamino]imidazole-4-carboxamide isomerase (EC 5.3.1.16). Genes: hisA (SAMN04488079_104124, A0A1I3WE87)
  1-(5-phospho-beta-D-ribosyl)-5-[(5-phospho-beta-D-ribosylamino)methylideneamino]imidazole-4-carboxamide = 5-[(5-phospho-1-deoxy-D-ribulos-1-ylimino)methylamino]-1-(5-phospho-beta-D-ribosyl)imidazole-4-carboxamide [RHEA:15469]
Step 5 of 9: imidazole glycerol-phosphate synthase (EC 4.3.2.10). Genes: hisF (SAMN04488079_104123, A0A1I3WBY3)
  5-[(5-phospho-1-deoxy-D-ribulos-1-ylimino)methylamino]-1-(5-phospho-beta-D-ribosyl)imidazole-4-carboxamide + L-glutamine = D-erythro-1-(imidazol-4-yl)glycerol 3-phosphate + 5-amino-1-(5-phospho-beta-D-ribosyl)imidazole-4-carboxamide + L-glutamate + H(+) [RHEA:24793]
Step 5 of 9: imidazole glycerol-phosphate synthase (EC 4.3.2.10); glutaminase (EC 3.5.1.2). Genes: hisH (SAMN04488079_104125, A0A1I3WBE4)
  5-[(5-phospho-1-deoxy-D-ribulos-1-ylimino)methylamino]-1-(5-phospho-beta-D-ribosyl)imidazole-4-carboxamide + L-glutamine = D-erythro-1-(imidazol-4-yl)glycerol 3-phosphate + 5-amino-1-(5-phospho-beta-D-ribosyl)imidazole-4-carboxamide + L-glutamate + H(+) [RHEA:24793]
  L-glutamine + H2O = L-glutamate + NH4(+) [RHEA:15889]
Step 6 of 9: imidazoleglycerol-phosphate dehydratase (EC 4.2.1.19). Genes: hisB (SAMN04488079_104126, A0A1I3WBG4)
  D-erythro-1-(imidazol-4-yl)glycerol 3-phosphate = 3-(imidazol-4-yl)-2-oxopropyl phosphate + H2O [RHEA:11040]
Step 7 of 9: histidinol-phosphate transaminase (EC 2.6.1.9). Genes: hisC (SAMN04488079_10288, A0A1I3UUW6), hisC (SAMN04488079_11620, A0A1I4AUP0)
  L-histidinol phosphate + 2-oxoglutarate = 3-(imidazol-4-yl)-2-oxopropyl phosphate + L-glutamate [RHEA:23744]
Step 9 of 9: histidinol dehydrogenase (EC 1.1.1.23). Genes: hisD (SAMN04488079_11621, A0A1I4AWH9)
  L-histidinol + 2 NAD(+) + H2O = L-histidine + 2 NADH + 3 H(+) [RHEA:20641]

Not placed at a step:
Other members. Genes: hisZ (SAMN04488079_1128, A0A1I3ZT43)
